MapMan bin: Protein biosynthesis > organelle machinery > mitochondrial ribosome > large ribosomal subunit proteome > component mtRPL9
Species: Oryza sativa Kitaake
Database: MapMan bin assignment (PLAZA 5.0)
Identifier: 17.7.1.1.9
Parent bin: Protein biosynthesis > organelle machinery > mitochondrial ribosome > large ribosomal subunit proteome

Genes assigned to this bin (1):
- OsKitaake05g235400
